# Cysteine and methionine metabolism - Aurantivibrio infirmus 4NH20-0068
KEGG pathway aif00270
Organism: Aurantivibrio infirmus 4NH20-0068
The steps and any description are KEGG's general ones. This genome's genes are matched to them by orthology.
Only part of this genome's gene assignments is listed here.
Class: Metabolism > Amino acid metabolism

[Reactions]
- L-Methionine => S-Adenosyl-L-methionine. Orthophosphate + Diphosphate + S-Adenosyl-L-methionine <=> ATP + L-Methionine + H2O (R00177, EC 2.5.1.6). Catalysed by S-adenosylmethionine synthetase: metK (NBRC116181_01300).
